Tlcd2
Organism: Mus musculus (translated from human by orthology)
Evidence: text mining, prediction, high-throughput screens or automatic expansion of pathway diagrams; not curated as such by hand
Identifier: Q8VC26
Protein name: TLC domain-containing protein 2

Text-mined or predicted regulation:
1. Transcription factors without a cited paper, each regulates transcription of Tlcd2: Egr1, Gata3 [PAZAR, DoRothEA confidence D]